Organism: Cajanus cajan

Inferred computationally, by protein orthology, from the curated rice pathway; names of forms and residue numbers follow that pathway's proteins.

Steps, following the curated links (steps without a link are placed after those that make their inputs):

Step 1. Conversion of arginine to ornithine
H2O + L-Arg => Urea + L-Orn
Compartment: mitochondrial matrix
Catalysed by: C.cajan_20551, arginase activity (EC 3.5.3.1)
Where:
  L-Arg = L-argininium(1+)
  L-Orn = L-ornithinium(1+)
Followed by: step 2

Step 2. Conversion of ornithine to glutamate g-semialdehyde
L-Orn + 2OG => L-Glu5S + L-Glu
Compartment: mitochondrial matrix
Catalysed by: C.cajan_37664, L-ornithine transaminase activity (EC 2.6.1.13)
Where:
  2OG = 2-oxoglutarate(2-)
  L-Glu5S = L-glutamic 5-semialdehyde zwitterion
  L-Glu = L-glutamate(1-)

Step 3. Conversion of P5C to L-Pro
1PYR-5COOH + NAD(P)H + H+ => L-Pro + NAD(P)+
Compartment: cytosol
Catalysed by: C.cajan_30160, pyrroline-5-carboxylate reductase activity (EC 1.5.1.2)
Where:
  1PYR-5COOH = (S)-1-pyrroline-5-carboxylate
  L-Pro = L-proline zwitterion

Step 4. Conversion of P5C to glutamate
1PYR-5COOH + NAD+ => NADH + H+ + L-Glu
Compartment: mitochondrial matrix
Catalysed by: Homologues of P5C dehydrogenase, L-glutamate gamma-semialdehyde dehydrogenase (NAD+) activity (EC 1.2.1.88)
Where:
  Homologues of P5C dehydrogenase = any of C.cajan_01680, C.cajan_01681

Genes (5): C.cajan_01680, C.cajan_01681, C.cajan_20551, C.cajan_30160, C.cajan_37664

Pathway: Arginine degradation
Plant Reactome R-CCA-1119289; GO: obsolete L-arginine catabolic process to proline via ornithine (GO:0010121)

Parent pathway: Amino acid biosynthesis